Galactose metabolism in Streptacidiphilus pinicola

Class: Carbohydrate metabolism. Proteins placed by automatic annotation (unreviewed entries).

Member: galactokinase (EC 2.7.1.6). Genes: galK (DN069_12525, A0A2X0KEJ3)
  alpha-D-galactose + ATP = alpha-D-galactose 1-phosphate + ADP + H(+) [RHEA:13553]
Member: UDP-glucose 4-epimerase (EC 5.1.3.2). Genes: galE (DN069_03195, A0A2X0JHB8), galE (DN069_28645, A0A2X0JZB9)
  UDP-alpha-D-glucose = UDP-alpha-D-galactose [RHEA:22168]
